Alpha-ribazole biosynthesis in Frisingicoccus caecimuris

Class: Nucleoside biosynthesis. Proteins placed by automatic annotation (unreviewed entries).

Sub-pathway: alpha-ribazole from 5,6-dimethylbenzimidazole
Step 1 of 2: nicotinate-nucleotide--dimethylbenzimidazole phosphoribosyltransferase (EC 2.4.2.21). Genes: EV212_11031 (A0A4V2SDL4)
  5,6-dimethylbenzimidazole + nicotinate beta-D-ribonucleotide = alpha-ribazole 5'-phosphate + nicotinate + H(+) [RHEA:11196]
